One subsystem of Path2Models BMID000000141934, a genome-scale metabolic model of Candida tropicalis (strain ATCC MYA-3404 / T1): 3 reactions and 2 genes.
The model assigns no subsystems; reactions are grouped by the KEGG pathway of their KEGG reaction, so a group may be only a fragment of its pathway. Arrows are two-way because the pipeline did not curate directions.

reaction | equation | compartment | EC | gene rule | PMID
farnesyl-diphosphate:farnesyl-diphosphate farnesyltransferase | 2 Farnesyl diphosphate <-> diphosphate(3-) + presqualene diphosphate | intracellular | 2.5.1.-, 2.5.1.103, 2.5.1.21, 2.5.1.96 | ERG9 [CTRG_01858] | -
presqualene-diphosphate diphosphate-lyase (reducing, squalene-forming) | H(+) + presqualene diphosphate + NADPH <-> diphosphate(3-) + squalene + NADP(+) | intracellular | 1.3.1.-, 1.3.1.96, 2.5.1.21 | ERG9 [CTRG_01858] | -
squalene,NADPH:oxygen oxidoreductase (2,3-epoxidizing) | H(+) + squalene + dioxygen + NADPH <-> (S)-2,3-epoxysqualene + H2O + NADP(+) | intracellular | 1.14.13.132, 1.14.99.7 | ERG1 [CTRG_05483] | -

Genes: ERG9, ERG1

Subsystem: Sesquiterpenoid and triterpenoid biosynthesis